Citric Acid Cycle in Novosphingobium lentum NBRC 107847
Subsystem of EMBL GEMs Novosphingobium lentum NBRC 107847, a genome-scale metabolic model of Novosphingobium lentum NBRC 107847. It holds 9 reactions and 10 genes.
The model file names no subsystems; reactions are grouped by the subsystem or pathway that their identifiers have in BiGG, VMH, KEGG or MetaCyc, so a group may be only a fragment of its pathway.

- Coenzyme A + S Succinyldihydrolipoamide -> Succinyl-CoA + Dihydrolipoamide in the cytosol. Oxoglutarate dehydrogenase (dihydrolipoamide S-succinyltransferase) (EC 2.3.1.61), encoded by WP_068074100.1 or WP_068078213.1.
- ATP + Coenzyme A + Succinate <-> ADP + Phosphate + Succinyl-CoA in the cytosol. Succinyl-CoA synthetase (ADP-forming) (EC 6.2.1.5), encoded by WP_068073295.1 and WP_068074106.1.
- Fumarate + H2O <-> L-Malate in the cytosol. Fumarase (EC 4.2.1.2), encoded by WP_068070843.1.
- L-Malate + Nicotinamide adenine dinucleotide <-> H+ + Nicotinamide adenine dinucleotide - reduced + Oxaloacetate in the cytosol. Malate dehydrogenase (EC 1.1.1.37), encoded by WP_037535050.1 or WP_068074108.1.
- Acetyl-CoA + H2O + Oxaloacetate -> Citrate + Coenzyme A + H+ in the cytosol. Citrate synthase (EC 2.3.3.3), encoded by WP_068075864.1.
- Citrate <-> Isocitrate in the cytosol. Aconitase (EC 4.2.1.3), encoded by WP_068071108.1.
- Cis-Aconitate + H2O <-> Isocitrate in the cytosol. Aconitase (half-reaction B, Isocitrate hydro-lyase) (EC 4.2.1.3), encoded by WP_068071108.1.
- Isocitrate + Nicotinamide adenine dinucleotide phosphate <-> 2-Oxoglutarate + CO2 + Nicotinamide adenine dinucleotide phosphate - reduced in the cytosol. Isocitrate dehydrogenase (NADP) (EC 1.1.1.42), encoded by WP_068074175.1.
- Citrate <-> Cis-Aconitate + H2O in the cytosol. Aconitase (half-reaction A, Citrate hydro-lyase) (EC 4.2.1.3), encoded by WP_068071108.1.